A KEGG organism pathway
Organism: Rhodococcus coprophilus (Prokaryotes > Bacteria > Actinomycetota > Rhodococcus)
Genes are placed on KEGG's reference pathway by orthology. The organism may not use every step.

Reaction sequence 1 (genes listed for only part of it):
Step 1: Pyruvate => (R)-2-Methylmalate. Reaction R07399. No gene is listed for this step.
Step 2: (R)-2-Methylmalate <=> 2-Methylmaleate. (R)-2-Methylmalate <=> 2-Methylmaleate + H2O (R03896, EC 4.2.1.35). Catalysed by 3-isopropylmalate/(R)-2-methylmalate dehydratase large subunit: leuC (NCTC10994_04095); 3-isopropylmalate/(R)-2-methylmalate dehydratase small subunit: leuD (NCTC10994_04096).
Step 3: 2-Methylmaleate <=> D-erythro-3-Methylmalate. 2-Methylmaleate + H2O <=> D-erythro-3-Methylmalate (R03898, EC 4.2.1.35). Catalysed by 3-isopropylmalate/(R)-2-methylmalate dehydratase large subunit: leuC; 3-isopropylmalate/(R)-2-methylmalate dehydratase small subunit: leuD.
Step 4: D-erythro-3-Methylmalate <=> 2-Oxobutanoate. 2-Oxobutanoate + CO2 + NADH + H+ <=> D-erythro-3-Methylmalate + NAD+ (R00994, EC 1.1.1.85). Catalysed by 3-isopropylmalate dehydrogenase: leuB3 (NCTC10994_04085).

Further reactions:
  Pyruvate => (S)-2-Acetolactate. (S)-2-Acetolactate + CO2 <=> 2 Pyruvate (R00226, EC 2.2.1.6). Catalysed by acetolactate synthase I/II/III large subunit: xsc_1 (NCTC10994_00952), ilvB1 (NCTC10994_04080); acetolactate synthase I/III small subunit: ilvN (NCTC10994_04081).
  Itaconate <=> Itaconyl-CoA. ATP + Itaconate + CoA <=> ADP + Orthophosphate + Itaconyl-CoA (R02404, EC 6.2.1.5). Catalysed by succinyl-CoA synthetase alpha subunit: sucD (NCTC10994_01700); succinyl-CoA synthetase beta subunit: sucC (NCTC10994_01701).
  Itaconyl-CoA <=> Itaconate. Succinyl-CoA + Itaconate <=> Succinate + Itaconyl-CoA (R02407, EC 2.8.3.-). Catalysed by itaconate CoA-transferase: frc_4 (NCTC10994_03025), frc_6 (NCTC10994_03083).
  (S)-2-Methylmalate <=> (3S)-Citramalyl-CoA. Succinyl-CoA + (S)-2-Methylmalate <=> Succinate + (3S)-Citramalyl-CoA (R03154, EC 2.8.3.22). Catalysed by itaconate CoA-transferase: frc_4, frc_6.

This pathway is C5-Branched dibasic acid metabolism - Rhodococcus coprophilus.
KEGG pathway rcr00660
Class: Metabolism > Carbohydrate metabolism
